# Oxidative phosphorylation - Microterricola viridarii
KEGG pathway mvd00190
Organism: Microterricola viridarii (Prokaryotes > Bacteria > Actinomycetota > Microterricola)
The steps and any description are KEGG's general ones. This genome's genes are matched to them by orthology.
Class: Metabolism > Energy metabolism

[Reactions]
  Succinate + Quinone => Fumarate + Hydroquinone. Quinone + Succinate <=> Hydroquinone + Fumarate (R02164, EC 1.3.5.1). Catalysed by succinate dehydrogenase flavoprotein subunit: AWU67_01725, AWU67_08045, sdhA (AWU67_09060); succinate dehydrogenase iron-sulfur subunit: AWU67_01720, AWU67_09065; succinate dehydrogenase cytochrome b subunit: AWU67_01735, AWU67_09055; succinate dehydrogenase membrane anchor subunit: AWU67_01730.

[Other genes on the map]
  AWU67_06340: ubiquinol-cytochrome

[Modules complete in this genome]
  Succinate dehydrogenase, prokaryotes (M00149)
  Cytochrome bc1 complex respiratory unit (M00151)
  Cytochrome c oxidase, prokaryotes (M00155)
  F-type ATPase, prokaryotes and chloroplasts (M00157)
